A KEGG organism pathway
Organism: Amycolatopsis keratiniphila (Prokaryotes > Bacteria > Actinomycetota > Amycolatopsis)
Derived from the reference map by orthology, which does not show that the pathway is active here.

[Reactions]
Acetyl phosphate <=> Acetate. ATP + Acetate <=> ADP + Acetyl phosphate (R00315, EC 2.7.2.1). Catalysed by acetate kinase: ackA (AORI_2980), ackA (AORI_4631).
L-Cysteate => Taurine. L-Cysteate <=> Taurine + CO2 (R01682, EC 4.1.1.15). Catalysed by glutamate decarboxylase: gadB (AORI_7642).
Sulfoacetaldehyde => Acetyl phosphate + Sulfite. Sulfoacetaldehyde + Orthophosphate <=> Acetyl phosphate + Sulfite (R05651, EC 2.3.3.15). Catalysed by sulfoacetaldehyde acetyltransferase: AORI_4750.
L-Glutamate => 2-Oxoglutarate. L-Glutamate + NAD+ + H2O <=> 2-Oxoglutarate + Ammonia + NADH + H+ (R00243, EC 1.4.1.2). Catalysed by glutamate dehydrogenase: AORI_1911.
Taurine => 5-L-Glutamyl-taurine. (5-L-Glutamyl)-peptide + Taurine <=> Peptide + 5-L-Glutamyl-taurine (R01687, EC 2.3.2.2). Catalysed by gamma-glutamyltranspeptidase / glutathione hydrolase: ggt (AORI_2754), ggt (AORI_0101).
Taurine => Aminoacetaldehyde + Sulfite. Taurine + 2-Oxoglutarate + Oxygen <=> Sulfite + Aminoacetaldehyde + Succinate + CO2 (R05320, EC 1.14.11.17). Catalysed by taurine dioxygenase: tauD (AORI_0337).
L-Alanine <=> Pyruvate. L-Alanine + NAD+ + H2O <=> Pyruvate + Ammonia + NADH + H+ (R00396, EC 1.4.1.1). Catalysed by alanine dehydrogenase: ald (AORI_4761), ald (AORI_6752).
3-Sulfino-L-alanine => Hypotaurine. 3-Sulfino-L-alanine <=> Hypotaurine + CO2 (R02466, EC 4.1.1.15). Catalysed by glutamate decarboxylase: gadB.

[Compounds on the reference map, across all species]
Pyruvate; Acetyl-CoA; L-Glutamate; 2-Oxoglutarate; Acetate; L-Alanine; Acetaldehyde; Sulfite; L-Cysteine; Acetyl phosphate; Taurine; L-Cysteate; Hypotaurine; Sulfoacetaldehyde; 3-Sulfino-L-alanine; Cysteamine; Taurocyamine; N-Phosphotaurocyamine; Taurocholate; 2-Hydroxyethanesulfonate; 5-L-Glutamyl-taurine; Aminoacetaldehyde; Sulfoacetate; Sulfoacetyl-CoA

Name of this pathway: Taurine and hypotaurine metabolism - Amycolatopsis keratiniphila
KEGG pathway aoi00430
Class: Metabolism > Metabolism of other amino acids

[Related pathways]
Cysteine and methionine metabolism; Cyanoamino acid metabolism; Glutathione metabolism; Pyruvate metabolism; Sulfur metabolism
